L-fucose degradation in Paenibacillus albus

Class: Carbohydrate degradation. Proteins placed by automatic annotation (unreviewed entries).

Sub-pathway: L-lactaldehyde and glycerone phosphate from L-fucose
Step 1 of 3: L-fucose isomerase (EC 5.3.1.25). Genes: fucI (EJC50_23730, A0A3S9A9A2)
  L-fucose = L-fuculose [RHEA:17233]
